Murein Biosynthesis in Corynebacterium pilosum DSM 20521
Subsystem of EMBL GEMs Corynebacterium pilosum DSM 20521, a genome-scale metabolic model of Corynebacterium pilosum DSM 20521. It holds 3 reactions and 5 genes.
The model file names no subsystems; reactions are grouped by the subsystem or pathway that their identifiers have in BiGG, VMH, KEGG or MetaCyc, so a group may be only a fragment of its pathway.

1. Murein polymerizing transglycosylase (MPTG)
   2 Undecaprenyl-diphospho-N-acetylmuramoyl-(N-acetylglucosamine)-L-ala-D-glu-meso-2,6-diaminopimeloyl-D-ala-D-ala [cytosol] → 2 H+ [cytosol] + 2 Undecaprenyl diphosphate [cytosol] + Two linked disacharide pentapeptide murein units (uncrosslinked, middle of chain) [periplasm]
   Genes: WP_018581199.1 or WP_081618019.1 or (WP_018581199.1 and WP_018582666.1) or (WP_018582666.1 and WP_081618019.1)

2. Murein crosslinking transpeptidase 1A:(A2pm->D-ala) (periplasm) (MCTP1App)
   Two linked disacharide pentapeptide murein units (uncrosslinked, middle of chain) → D-Alanine + Two disacharide linked murein units, pentapeptide crosslinked tetrapeptide (A2pm->D-ala) (middle of chain)  (periplasm)
   Genes: WP_018581199.1 or WP_018581837.1 or WP_081618019.1

3. Murein D,D-carboxypeptidase (murein5px4p) (periplasm) (MDDCP1pp), EC 3.4.16.4
   H2O + Two disacharide linked murein units, pentapeptide crosslinked tetrapeptide (A2pm->D-ala) (middle of chain) → D-Alanine + Two disacharide linked murein units, tetrapeptide corsslinked tetrapeptide (A2pm->D-ala) (middle of chain)  (periplasm)
   Genes: WP_018581007.1

Genes: WP_018581199.1, WP_018581837.1, WP_081618019.1, WP_018581007.1, WP_018582666.1